Organism: Utricularia gibba
Source: MapMan bin assignment (PLAZA 5.0)

Adenosine deamination (3):
unitig_26.g9734, unitig_32.g10817, unitig_8.g4676

Histidine-tRNA maturation (1):
unitig_899.g14613

TRNA-derived fragment biogenesis (4):
unitig_26.g10301, unitig_0.g425, unitig_699.g19916, unitig_26.g10300

N6-threonylcarbamoylation (6):
unitig_0.g135, unitig_37.g12896, unitig_62.g23494, unitig_749.g13641, unitig_8.g4777, unitig_88.g27695

Pseudouridylation (14):
unitig_1.g29359, unitig_26.g9890, unitig_37.g12622, unitig_8.g5007, unitig_37.g12634, unitig_748.g6980, unitig_21.g20592, unitig_699.g19848, unitig_94.g28320, unitig_747.g21718, unitig_22.g5204, unitig_747.g21478, unitig_0.g1253, unitig_747.g22054

Dihydrouridylation (5):
unitig_22.g6224, unitig_749.g13714, unitig_749.g14329, unitig_0.g2631, unitig_744.g24333

Thiolation (6):
unitig_37.g12884, unitig_578.g16333, unitig_61.g26342, unitig_744.g24607, unitig_749.g14146, unitig_8.g4750

Methylthiolation (1):
unitig_32.g11184

TRNA methylation (21):
unitig_0.g133, unitig_0.g531, unitig_0.g556, unitig_21.g20313, unitig_21.g20369, unitig_22.g6794, unitig_26.g9584, unitig_26.g9585, unitig_32.g11583, unitig_37.g12178, unitig_37.g12666, unitig_46.g18492, unitig_578.g16638, unitig_62.g23558, unitig_62.g23902, unitig_699.g19581, unitig_748.g8245, unitig_749.g13859, unitig_85.g27402, unitig_899.g14554, unitig_899.g14913

MRNA methylation (14):
unitig_0.g107, unitig_0.g1197, unitig_22.g6108, unitig_22.g6590, unitig_26.g9451, unitig_52.g17251, unitig_578.g15811, unitig_578.g15870, unitig_736.g22333, unitig_748.g7543, unitig_749.g13579, unitig_8.g3056, unitig_88.g27789, unitig_92.g28118

Acetylation (2):
unitig_37.g12839, unitig_27.g25003

MapMan bin: RNA processing > RNA modification
Identifier: 16.5
Parent bin: RNA processing
Child terms with annotated genes: RNA processing > RNA modification > adenosine deamination (3); RNA processing > RNA modification > histidine-tRNA maturation (1); RNA processing > RNA modification > tRNA-derived fragment biogenesis (4); RNA processing > RNA modification > N6-threonylcarbamoylation (6); RNA processing > RNA modification > pseudouridylation (14); RNA processing > RNA modification > dihydrouridylation (5); RNA processing > RNA modification > thiolation (6); RNA processing > RNA modification > methylthiolation (1); RNA processing > RNA modification > tRNA methylation (21); RNA processing > RNA modification > mRNA methylation (14); RNA processing > RNA modification > acetylation (2)
